RNA processing > pre-mRNA splicing > spliceosome assembly and disassembly > RNA helicase activities > RNA helicase (Prp22)
Oryza sativa Kitaake, MapMan bin assignment (PLAZA 5.0)

Identifier: 16.2.7.1.7
Parent bin: RNA processing > pre-mRNA splicing > spliceosome assembly and disassembly > RNA helicase activities

Genes assigned to this bin (1):
- OsKitaake06g064900
